Organism: Dysgonomonas mossii DSM 22836. Proteins placed by automatic annotation (unreviewed entries).

Sub-pathway: (R)-pantoate from 3-methyl-2-oxobutanoate
Step 1 of 2: 3-methyl-2-oxobutanoate hydroxymethyltransferase (EC 2.1.2.11). Genes: panB (HMPREF9456_02089, F8X209)
  (6R)-5,10-methylene-5,6,7,8-tetrahydrofolate + 3-methyl-2-oxobutanoate + H2O = 2-dehydropantoate + (6S)-5,6,7,8-tetrahydrofolate [RHEA:11824]
Step 2 of 2: 2-dehydropantoate 2-reductase (EC 1.1.1.169). Genes: HMPREF9456_01844 (F8X082)
  (R)-pantoate + NADP(+) = 2-dehydropantoate + NADPH + H(+) [RHEA:16233]

Sub-pathway: beta-alanine from L-aspartate
Step 1 of 1: aspartate 1-decarboxylase (EC 4.1.1.11). Genes: panD (HMPREF9456_01968, F8X159)
  L-aspartate + H(+) = beta-alanine + CO2 [RHEA:19497]

Sub-pathway: (R)-pantothenate from (R)-pantoate and beta-alanine
Step 1 of 1: pantoate--beta-alanine ligase (AMP-forming) (EC 6.3.2.1). Genes: panC (HMPREF9456_01967, F8X158)
  (R)-pantoate + beta-alanine + ATP = (R)-pantothenate + AMP + diphosphate + H(+) [RHEA:10912]

Pathway: (R)-pantothenate biosynthesis (cofactor biosynthesis) in Dysgonomonas mossii DSM 22836.
